Pathway: Lysine degradation - Pseudalkalibacillus nanhaiensis
KEGG pathway pnh00310
Organism: Pseudalkalibacillus nanhaiensis (Prokaryotes > Bacteria > Bacilli > Pseudalkalibacillus)
Genes are placed on KEGG's reference pathway by orthology. The organism may not use every step.
Only part of this genome's gene assignments is listed here.
Class: Metabolism > Amino acid metabolism

Reactions:
* Acetoacetyl-CoA => Acetyl-CoA. 2 Acetyl-CoA <=> CoA + Acetoacetyl-CoA (R00238, EC 2.3.1.9). Catalysed by acetyl-CoA C-acetyltransferase: V1497_11315.
* [Dihydrolipoyllysine-residue succinyltransferase] S-glutaryldihydrolipoyllysine => Glutaryl-CoA. Glutaryl-CoA + Enzyme N6-(dihydrolipoyl)lysine <=> CoA + [Dihydrolipoyllysine-residue succinyltransferase] S-glutaryldihydrolipoyllysine (R02571, EC 2.3.1.61). Catalysed by 2-oxoglutarate dehydrogenase E2 component (dihydrolipoamide succinyltransferase): odhB (V1497_10385).
* Enzyme N6-(dihydrolipoyl)lysine => Enzyme N6-(lipoyl)lysine. Enzyme N6-(dihydrolipoyl)lysine + NAD+ <=> Enzyme N6-(lipoyl)lysine + NADH + H+ (R07618, EC 1.8.1.4). Catalysed by dihydrolipoyl dehydrogenase: lpdA (V1497_03920), lpdA (V1497_07440), lpdA (V1497_11645).
* L-Lysine <=> (3S)-3,6-Diaminohexanoate (R00461, EC 5.4.3.2). Catalysed by lysine 2,3-aminomutase: ablA (V1497_09140).
* Acetoacetate + Butanoyl-CoA => Acetoacetyl-CoA. Butanoyl-CoA + Acetoacetate <=> Butanoic acid + Acetoacetyl-CoA (R01365, EC 2.8.3.9). Catalysed by acetate CoA/acetoacetate CoA-transferase beta subunit: V1497_09160.
* D-Lysine <=> 6-Amino-2-oxohexanoate. D-Lysine + 2-Oxo acid <=> 6-Amino-2-oxohexanoate + D-Amino acid (R02851, EC 2.6.1.21). Catalysed by D-alanine transaminase: dat (V1497_09065).
* 4-Trimethylammoniobutanal => 4-Trimethylammoniobutanoate. 4-Trimethylammoniobutanal + NAD+ + H2O <=> 4-Trimethylammoniobutanoate + NADH + H+ (R03283, EC 1.2.1.3). Catalysed by aldehyde dehydrogenase (NAD+): V1497_15625.
